A KEGG organism pathway
Organism: Lacticaseibacillus zeae (Prokaryotes > Bacteria > Bacilli > Lacticaseibacillus)
Derived from the reference map by orthology, which does not show that the pathway is active here.

[Interactions and regulation (reference wiring, genes placed by orthology)]
- KG087_11430 [agrA] induces expression of KG087_11430 [agrA].
- Oxygen activates KG087_03320 [ciaH].
- KG087_03320 [ciaH] activates KG087_03315 [ciaR] by phosphorylation.
- KG087_11430 [agrA] induces expression of KG087_11340 [blpA]/KG087_11850 [blpA] and KG087_11335 [blpB]/KG087_11845 [blpB].
- KG087_03580 [luxS] is linked to R-THMF (relation type not given).

[Genes]
- KG087_03580: S-ribosylhomocysteine lyase [K07173; EC 4.4.1.21]
- KG087_01340: ABC transporter substrate-binding protein [K01999]
- KG087_01345: branched-chain amino acid ABC transporter permease [K01997]
- KG087_01350: branched-chain amino acid ABC transporter permease [K01998]
- KG087_01355: ABC transporter ATP-binding protein [K01995]
- KG087_01360: ABC transporter ATP-binding protein [K01996]
- KG087_11430: response regulator transcription factor [K07707]
- KG087_03320: HAMP domain-containing histidine kinase [K14982; EC 2.7.13.3]
- KG087_03315: response regulator transcription factor [K14983]
- KG087_00860: peptide ABC transporter substrate-binding protein [K15580]
- KG087_01570: peptide ABC transporter substrate-binding protein [K15580]
- KG087_02050: peptide ABC transporter substrate-binding protein [K15580]
- KG087_05825: peptide ABC transporter substrate-binding protein [K15580]
- KG087_09045: peptide ABC transporter substrate-binding protein [K15580]
- KG087_09635: peptide ABC transporter substrate-binding protein [K15580]
- KG087_13975: peptide ABC transporter substrate-binding protein [K15580]
- KG087_09040: ABC transporter permease [K15581]
- KG087_09630: ABC transporter permease [K15581]
- KG087_09035: ABC transporter permease [K15582]
- KG087_09625: ABC transporter permease [K15582]
- KG087_09025: ABC transporter ATP-binding protein [K15583]
- KG087_09620: ABC transporter ATP-binding protein [K15583]
- KG087_09020: ABC transporter ATP-binding protein [K10823]
- KG087_09615: ABC transporter ATP-binding protein [K10823]
- KG087_11340: peptide cleavage/export ABC transporter [K20344]
- KG087_11850: peptide cleavage/export ABC transporter [K20344]
- KG087_11335: bacteriocin secretion accessory protein [K20345]
- KG087_11845: hypothetical protein [K20345]
- KG087_07655: oligopeptide ABC transporter substrate-binding protein [K02035]
- KG087_07665: ABC transporter permease [K02033]
- KG087_07660: ABC transporter permease [K02034]
- KG087_07675: ABC transporter ATP-binding protein [K02031]
- KG087_07670: ABC transporter ATP-binding protein [K02032]
- KG087_03130: tagatose-bisphosphate aldolase [K01635; EC 4.1.2.40]
- KG087_12895: tagatose 1,6-diphosphate aldolase [K01635; EC 4.1.2.40]
- yidC (KG087_07990): membrane protein insertase YidC [K03217]
- yidC (KG087_14530): membrane protein insertase YidC [K03217]
- secE (KG087_10745): preprotein translocase subunit SecE [K03073]
- secG (KG087_04585): preprotein translocase subunit SecG [K03075]
- KG087_05320: preprotein translocase subunit SecY [K03076]
- secY (KG087_11940): preprotein translocase subunit SecY [K03076]
- yajC (KG087_03610): preprotein translocase subunit YajC [K03210]
- yajC (KG087_13570): preprotein translocase subunit YajC [K03210]
- secA (KG087_04385): preprotein translocase subunit SecA [K03070; EC 7.4.2.8]
- secA2 (KG087_05315): accessory Sec system translocase SecA2 [K03070; EC 7.4.2.8]
- ftsY (KG087_07640): signal recognition particle-docking protein FtsY [K03110]
- ffh (KG087_07620): signal recognition particle protein [K03106; EC 3.6.5.4]

Name of this pathway: Quorum sensing - Lacticaseibacillus zeae
KEGG pathway lze02024
Class: Cellular Processes > Cellular community - prokaryotes
